Pathway: Glycolysis / Gluconeogenesis - Roseitalea porphyridii
KEGG pathway rpod00010
Organism: Roseitalea porphyridii (Prokaryotes > Bacteria > Alphaproteobacteria > Roseitalea)
Projected from a reference pathway through KEGG orthologs, so not all of it need apply to this organism.
Class: Metabolism > Carbohydrate metabolism

[Glycolysis (Embden-Meyerhof pathway), glucose => pyruvate (module M00001, complete in this genome)]
(1) alpha-D-Glucose => alpha-D-Glucose 6-phosphate. ATP + alpha-D-Glucose <=> ADP + alpha-D-Glucose 6-phosphate (R01786, EC 2.7.1.2). Catalysed by glucokinase: E0E05_01305.
(2) alpha-D-Glucose 6-phosphate <=> D-Fructose 6-phosphate (R13199, EC 5.3.1.9). Catalysed by glucose-6-phosphate isomerase: E0E05_03650.
(3) D-Fructose 6-phosphate => D-Fructose 1,6-bisphosphate. ATP + D-Fructose 6-phosphate <=> ADP + D-Fructose 1,6-bisphosphate (R00756, EC 2.7.1.11). Catalysed by 6-phosphofructokinase 2: E0E05_08470.
(4) D-Fructose 1,6-bisphosphate <=> Glycerone phosphate + D-Glyceraldehyde 3-phosphate (R01068, EC 4.1.2.13). Catalysed by fructose-bisphosphate aldolase, class I: E0E05_14380.
(5) Glycerone phosphate <=> D-Glyceraldehyde 3-phosphate. D-Glyceraldehyde 3-phosphate <=> Glycerone phosphate (R01015, EC 5.3.1.1). Catalysed by triosephosphate isomerase (TIM): E0E05_09580.
(6) D-Glyceraldehyde 3-phosphate <=> 3-Phospho-D-glyceroyl phosphate. D-Glyceraldehyde 3-phosphate + Orthophosphate + NAD+ <=> 3-Phospho-D-glyceroyl phosphate + NADH + H+ (R01061, EC 1.2.1.12). Catalysed by glyceraldehyde 3-phosphate dehydrogenase (phosphorylating): gap (E0E05_14400).
(7) 3-Phospho-D-glyceroyl phosphate <=> 3-Phospho-D-glycerate. ATP + 3-Phospho-D-glycerate <=> ADP + 3-Phospho-D-glyceroyl phosphate (R01512, EC 2.7.2.3). Catalysed by phosphoglycerate kinase: E0E05_14385.
(8) 3-Phospho-D-glycerate <=> 2-Phospho-D-glycerate. 2-Phospho-D-glycerate <=> 3-Phospho-D-glycerate (R01518, EC 5.4.2.11). Catalysed by 2,3-bisphosphoglycerate-dependent phosphoglycerate mutase: E0E05_01290.
(9) 2-Phospho-D-glycerate <=> Phosphoenolpyruvate. 2-Phospho-D-glycerate <=> Phosphoenolpyruvate + H2O (R00658, EC 4.2.1.11). Catalysed by enolase 1/2/3: E0E05_08840.
(10) Phosphoenolpyruvate => Pyruvate. ATP + Pyruvate <=> ADP + Phosphoenolpyruvate (R00200, EC 2.7.1.40). Catalysed by pyruvate kinase: pyk (E0E05_14655).

[Gluconeogenesis, oxaloacetate => fructose-6P (module M00003, complete in this genome)]
(1) Oxaloacetate => Phosphoenolpyruvate. ATP + Oxaloacetate <=> ADP + Phosphoenolpyruvate + CO2 (R00341, EC 4.1.1.49). Catalysed by phosphoenolpyruvate carboxykinase (ATP): E0E05_01505.
(2) Phosphoenolpyruvate <=> 2-Phospho-D-glycerate. Reaction R00658 (E0E05_08840), as in step 9 of module M00001.
(3) 2-Phospho-D-glycerate <=> 3-Phospho-D-glycerate. Reaction R01518 (E0E05_01290), as in step 8 of module M00001.
(4) 3-Phospho-D-glycerate <=> 3-Phospho-D-glyceroyl phosphate. Reaction R01512 (E0E05_14385), as in step 7 of module M00001.
(5) 3-Phospho-D-glyceroyl phosphate <=> D-Glyceraldehyde 3-phosphate. Reaction R01061 (gap), as in step 6 of module M00001.
(6) D-Glyceraldehyde 3-phosphate <=> Glycerone phosphate. Reaction R01015 (E0E05_09580), as in step 5 of module M00001.
(7) Glycerone phosphate + D-Glyceraldehyde 3-phosphate <=> D-Fructose 1,6-bisphosphate. Reaction R01068 (E0E05_14380), as in step 4 of module M00001.
(8) D-Fructose 1,6-bisphosphate => D-Fructose 6-phosphate. D-Fructose 1,6-bisphosphate + H2O <=> D-Fructose 6-phosphate + Orthophosphate (R00762, EC 3.1.3.11). Catalysed by fructose-1,6-bisphosphatase II / sedoheptulose-1,7-bisphosphatase: glpX (E0E05_09790).

[Pyruvate oxidation, pyruvate => acetyl-CoA (module M00307, complete in this genome)]
(1) Pyruvate + Thiamin diphosphate => 2-(alpha-Hydroxyethyl)thiamine diphosphate. Pyruvate + Thiamin diphosphate <=> 2-(alpha-Hydroxyethyl)thiamine diphosphate + CO2 (R00014, EC 1.2.4.1). Catalysed by pyruvate dehydrogenase E1 component subunit alpha: pdhA (E0E05_08850); pyruvate dehydrogenase E1 component subunit beta: E0E05_08855.
(2) 2-(alpha-Hydroxyethyl)thiamine diphosphate + Enzyme N6-(lipoyl)lysine <=> [Dihydrolipoyllysine-residue acetyltransferase] S-acetyldihydrolipoyllysine + Thiamin diphosphate (R03270, EC 1.2.4.1). Catalysed by pyruvate dehydrogenase E1 component subunit alpha: pdhA; pyruvate dehydrogenase E1 component subunit beta: E0E05_08855.
(3) [Dihydrolipoyllysine-residue acetyltransferase] S-acetyldihydrolipoyllysine <=> Acetyl-CoA + Enzyme N6-(dihydrolipoyl)lysine. Acetyl-CoA + Enzyme N6-(dihydrolipoyl)lysine <=> CoA + [Dihydrolipoyllysine-residue acetyltransferase] S-acetyldihydrolipoyllysine (R02569, EC 2.3.1.12). Catalysed by pyruvate dehydrogenase E2 component (dihydrolipoyllysine-residue acetyltransferase): E0E05_08865, E0E05_16365.
- Alternative to steps 1-3: Pyruvate => Acetyl-CoA. Pyruvate + CoA + NAD+ <=> Acetyl-CoA + CO2 + NADH + H+ (R00209, EC 1.2.1.104). Catalysed by pyruvate dehydrogenase E1 component subunit alpha: pdhA; pyruvate dehydrogenase E1 component subunit beta: E0E05_08855; dihydrolipoyl dehydrogenase: lpdA (E0E05_04360), E0E05_00320, lpdA (E0E05_08885); pyruvate dehydrogenase E2 component (dihydrolipoyllysine-residue acetyltransferase): E0E05_08865, E0E05_16365.
(4) Enzyme N6-(dihydrolipoyl)lysine <=> Enzyme N6-(lipoyl)lysine. Enzyme N6-(dihydrolipoyl)lysine + NAD+ <=> Enzyme N6-(lipoyl)lysine + NADH + H+ (R07618, EC 1.8.1.4). Catalysed by dihydrolipoyl dehydrogenase: lpdA, E0E05_00320.

[Further reactions]
- alpha-D-Glucose <=> beta-D-Glucose (R01602, EC 5.1.3.3). Catalysed by aldose 1-epimerase: E0E05_01135.
- beta-D-Glucose => beta-D-Glucose 6-phosphate. ATP + beta-D-Glucose <=> ADP + beta-D-Glucose 6-phosphate (R01600, EC 2.7.1.2). Catalysed by glucokinase: E0E05_01305.
- alpha-D-Glucose 6-phosphate <=> beta-D-Glucose 6-phosphate (R02739, EC 5.3.1.9). Catalysed by glucose-6-phosphate isomerase: E0E05_03650.
- alpha-D-Glucose 6-phosphate <=> beta-D-Fructose 6-phosphate (R02740, EC 5.3.1.9). Catalysed by glucose-6-phosphate isomerase: E0E05_03650.
- Pyruvate <=> Phosphoenolpyruvate. ATP + Pyruvate + H2O <=> AMP + Phosphoenolpyruvate + Orthophosphate (R00199, EC 2.7.9.2). Catalysed by pyruvate, water dikinase: E0E05_08525.
- Pyruvate <=> Phosphoenolpyruvate. ATP + Pyruvate + Orthophosphate <=> AMP + Phosphoenolpyruvate + Diphosphate (R00206, EC 2.7.9.1). Catalysed by pyruvate, orthophosphate dikinase: E0E05_05150.
- Acetate => Acetyl-CoA. ATP + Acetate + CoA <=> AMP + Diphosphate + Acetyl-CoA (R00235, EC 6.2.1.1). Catalysed by acetyl-CoA synthetase: acs (E0E05_16955), E0E05_10225, acsA (E0E05_16375), E0E05_15625.
- Acetaldehyde <=> Acetate. Acetaldehyde + NAD+ + H2O <=> Acetate + NADH + H+ (R00710, EC 1.2.1.3). Catalysed by aldehyde dehydrogenase (NAD+): E0E05_03145, E0E05_02695, E0E05_06140.
- Acetaldehyde <=> Acetate. Acetaldehyde + NADP+ + H2O <=> Acetate + NADPH + H+ (R00711, EC 1.2.1.-). Catalysed by aldehyde dehydrogenase: E0E05_15840.
- (S)-Lactate <=> Pyruvate. (S)-Lactate + NAD+ <=> Pyruvate + NADH + H+ (R00703, EC 1.1.1.27). Catalysed by L-lactate dehydrogenase: E0E05_07980.
- Ethanol <=> Acetaldehyde. Ethanol + NAD+ <=> Acetaldehyde + NADH + H+ (R00754, EC 1.1.1.1). Catalysed by S-(hydroxymethyl)glutathione dehydrogenase / alcohol dehydrogenase: E0E05_05595.
- D-Glucose 1-phosphate <=> alpha-D-Glucose 6-phosphate (R00959, EC 5.4.2.2). Catalysed by phosphomannomutase / phosphoglucomutase: E0E05_05215.

[Modules complete in this genome]
- Glycolysis, core module involving three-carbon compounds (M00002)
- Gluconeogenesis, oxaloacetate => fructose-6P (M00003)
- Glycolysis (Embden-Meyerhof pathway), glucose => pyruvate (M00001)
- Pyruvate oxidation, pyruvate => acetyl-CoA (M00307)
